Pathway: Porphyrin metabolism - Curtobacterium poinsettiae
KEGG pathway cpon00860
Organism: Curtobacterium poinsettiae (Prokaryotes > Bacteria > Actinomycetota > Curtobacterium)
The steps and any description are KEGG's general ones. This genome's genes are matched to them by orthology.
Only part of this genome's gene assignments is listed here.
Class: Metabolism > Metabolism of cofactors and vitamins

## Reactions
L-Glutamate => L-Glutamyl-tRNA(Glu). tRNA(Glu) + L-Glutamate + ATP <=> L-Glutamyl-tRNA(Glu) + Diphosphate + AMP (R05578, EC 6.1.1.17). Catalysed by glutamyl-tRNA synthetase: gltX (N8D78_13325).
5-Aminolevulinate => Porphobilinogen. 2 5-Aminolevulinate <=> Porphobilinogen + 2 H2O (R00036, EC 4.2.1.24). Catalysed by porphobilinogen synthase: hemB (N8D78_02950).
Porphobilinogen => Hydroxymethylbilane. 4 Porphobilinogen + H2O <=> Hydroxymethylbilane + 4 Ammonia (R00084, EC 2.5.1.61). Catalysed by hydroxymethylbilane synthase: hemC (N8D78_02940).
Uroporphyrinogen III => Coproporphyrinogen III. Uroporphyrinogen III <=> Coproporphyrinogen III + 4 CO2 (R03197, EC 4.1.1.37). Catalysed by uroporphyrinogen decarboxylase: hemE (N8D78_02905).
Uroporphyrinogen I => Coproporphyrinogen I. Uroporphyrinogen I <=> Coproporphyrinogen I + 4 CO2 (R04972, EC 4.1.1.37). Catalysed by uroporphyrinogen decarboxylase: hemE.
